# mRNA surveillance pathway - Pteronotus mesoamericanus (Parnell's mustached bat)
KEGG pathway ppam03015
Organism: Pteronotus mesoamericanus (Parnell's mustached bat) (Eukaryotes > Animals > Mammals > Chiroptera)
Derived from the reference map by orthology, which does not show that the pathway is active here.
Class: Genetic Information Processing > Translation

The mRNA surveillance pathway is a quality control mechanism that detects and degrades abnormal mRNAs. These pathways include nonsense-mediated mRNA decay (NMD), nonstop mRNA decay (NSD), and no-go decay (NGD). NMD is a mechanism that eliminates mRNAs containing premature translation-termination codons (PTCs). In vertebrates, PTCs trigger efficient NMD when located upstream of an exon junction complex (EJC). Upf3, together with Upf1 and Upf2, may signal the presence of the PTC to the 5'end of the transcript, resulting in decapping and rapid exonucleolytic digestion of the mRNA. In the NSD pathway, which targets mRNAs lacking termination codons, the ribosome is believed to translate through the 3' untranslated region and stall at the end of the poly(A) tail. NSD involves an eRF3-like protein, Ski7p, which is hypothesized to bind the empty A site of the ribosome and recruit the exosome to degrade the mRNA from the 3' end. NGD targets mRNAs with stalls in translation elongation for endonucleolytic cleavage in a process involving the Dom34 and Hbs1 proteins.

## Interactions and regulation (reference wiring, genes placed by orthology)
- NCBP1 binds NCBP2/NCBP2L and UPF1.
- NUDT21/129074114 [NUDT21] binds CPSF7/CPSF6.
- CLP1/129062930 [CLP1] binds PCF11.
- The complex of FIP1L1 + CPSF3 + CPSF2 + CPSF1 + CPSF4L/CPSF4 binds the complex of WDR33 + WDR82 + PPP1CB/PPP1CA/PPP1CC.
- NXF3 group (NXF3, NXF1, 129061200 [NXF], 129061201 [NXF], 129061202 [NXF], 129061212 [NXF]) binds NXT1/NXT2.
- SYMPK binds the complex of CSTF1 + CSTF2/CSTF2T + CSTF3.
- MSI2/MSI1 binds 129075469 [PABPC].
- ETF1 binds the complex of UPF1 + UPF2 + UPF3A/UPF3B.
- The complex of UPF1 + UPF2 + UPF3A/UPF3B binds GSPT2/GSPT1.
- GSPT2/GSPT1 binds 129075469 [PABPC].
- SMG1 binds PPP2CB group (PPP2CB, PPP2CA, PPP2R1A, PPP2R1B, PPP2R2B, PPP2R2A, PPP2R2C, PPP2R2D, PPP2R3B, PPP2R3C, PPP2R3A, PPP2R5E, PPP2R5C, PPP2R5D, PPP2R5B, PPP2R5A) and SMG7.
- SMG1 activates UPF1 by phosphorylation and binding.
- SMG7 binds SMG5 and UPF1.
- SMG5 binds UPF1.
- PPP2CB group binds SMG5 and SMG6.
- SMG6 binds UPF1.
- HBS1L binds PELO.

## Genes
- RNMT (129081644): mRNA (guanine-N7-)-methyltransferase [K00565; EC 2.1.1.56]
- ETF1 (129066649): peptide chain release factor subunit 1 [K03265]
- GSPT2 (129073265): peptide chain release factor subunit 3 [K03267]
- GSPT1 (129083686): peptide chain release factor subunit 3 [K03267]
- PPP2R1A (129081552): serine/threonine-protein phosphatase 2A 65 kDa regulatory subunit A alpha isoform [K03456]
- PPP2R1B (129086002): serine/threonine-protein phosphatase 2A 65 kDa regulatory subunit A beta isoform isoform X1 [K03456]
- PPP2R2B (129066572): serine/threonine-protein phosphatase 2A 55 kDa regulatory subunit B beta isoform [K04354]
- PPP2R2A (129075024): serine/threonine-protein phosphatase 2A 55 kDa regulatory subunit B alpha isoform isoform X1 [K04354]
- PPP2R2C (129077675): protein phosphatase 2, regulatory subunit B, gamma isoform X1 [K04354]
- PPP2R2D (129079776): serine/threonine-protein phosphatase 2A 55 kDa regulatory subunit B delta isoform isoform X1 [K04354]
- PPP2CB (129064836): serine/threonine-protein phosphatase 2A catalytic subunit beta isoform [K04382; EC 3.1.3.16]
- PPP2CA (129066683): serine/threonine-protein phosphatase 2A catalytic subunit alpha isoform [K04382; EC 3.1.3.16]
- SYMPK (129082871): symplekin [K06100]
- PPP1CB (129066652): serine/threonine-protein phosphatase PP1-beta catalytic subunit [K06269; EC 3.1.3.16]
- PPP1CA (129068538): serine/threonine-protein phosphatase PP1-alpha catalytic subunit [K06269; EC 3.1.3.16]
- PPP1CC (129087372): serine/threonine-protein phosphatase PP1-gamma catalytic subunit [K06269; EC 3.1.3.16]
- PELO (129071963): protein pelota [K06965]
- SMG1 (129083719): serine/threonine-protein kinase SMG1 [K08873; EC 2.7.11.1]
- SMG6 (129070361): protein SMG6 [K11124; EC 3.1.-.-]
- SMG5 (129062358): protein SMG5 [K11125]
- PPP2R3B (129079755): serine/threonine-protein phosphatase 2A regulatory subunit B'' subunit beta isoform X1 [K11583]
- PPP2R3C (129081448): serine/threonine-protein phosphatase 2A regulatory subunit B'' subunit gamma [K11583]
- PPP2R3A (129088187): serine/threonine-protein phosphatase 2A regulatory subunit B'' subunit alpha isoform X1 [K11583]
- PPP2R5E (129065975): serine/threonine-protein phosphatase 2A 56 kDa regulatory subunit epsilon isoform isoform X1 [K11584]
- PPP2R5C (129066207): serine/threonine-protein phosphatase 2A 56 kDa regulatory subunit gamma isoform isoform X1 [K11584]
- PPP2R5D (129067464): serine/threonine-protein phosphatase 2A 56 kDa regulatory subunit delta isoform [K11584]
- PPP2R5B (129068591): serine/threonine-protein phosphatase 2A 56 kDa regulatory subunit beta isoform isoform X1 [K11584]
- PPP2R5A (129081950): serine/threonine-protein phosphatase 2A 56 kDa regulatory subunit alpha isoform [K11584]
- DDX39B (129067303): ATP-dependent RNA helicase UAP56/SUB2 [K12812; EC 5.6.2.7]
- ACIN1 (129074131): apoptotic chromatin condensation inducer in the nucleus [K12875]
- RBM8A (129062019): RNA-binding protein 8A [K12876]
- MAGOH (129069776): protein mago nashi [K12877]
- 129084710: protein mago nashi [K12877]
- MAGOHB (129084742): protein mago nashi [K12877]
- ALYREF (129086704): THO complex subunit 4 [K12881]
- NCBP1 (129079404): nuclear cap-binding protein subunit 1 [K12882]
- NCBP2 (129071788): nuclear cap-binding protein subunit 2 [K12883]
- NCBP2L (129076223): nuclear cap-binding protein subunit 2 [K12883]
- EIF4A3 (129086586): eukaryotic initiation factor 4A-III [K13025; EC 5.6.2.7]
- 129073218: RNA-binding protein FUS [K13098]
- FUS (129078007): RNA-binding protein FUS isoform X1 [K13098]
- PNN (129084159): pinin [K13114]
- 129075469: polyadenylate-binding protein 1-like 2 [K13126]
- SRRM1 (129069181): serine/arginine repetitive matrix protein 1 [K13171]
- RNGTT (129067623): mRNA-capping enzyme [K13917; EC 2.7.7.50, 3.6.1.74]
- NXF3 (129061199): LOW QUALITY PROTEIN: nuclear RNA export factor 3 [K14284]
- 129061200: nuclear RNA export factor 2-like [K14284]
- 129061201: nuclear RNA export factor 2-like [K14284]
- 129061202: nuclear RNA export factor 2-like [K14284]
- 129061212: nuclear RNA export factor 2-like [K14284]
- NXF1 (129068634): nuclear RNA export factor 1 [K14284]
- NXT1 (129070100): NTF2-related export protein 1 [K14285]
- NXT2 (129076185): NTF2-related export protein 2 [K14285]
- PYM1 (129084780): partner of Y14 and mago [K14294]
- CASC3 (129087038): protein CASC3 [K14323]
- SAP18 (129082319): histone deacetylase complex subunit SAP18 [K14324]
- RNPS1 (129083609): RNA-binding protein with serine-rich domain 1 [K14325]
- UPF1 (129074981): regulator of nonsense transcripts 1 [K14326; EC 5.6.2.5, 5.6.2.3]
- UPF2 (129086778): regulator of nonsense transcripts 2 [K14327]
- UPF3A (129064768): regulator of nonsense transcripts 3 [K14328]
- UPF3B (129076113): regulator of nonsense transcripts 3 [K14328]
- PAPOLA (129065790): poly(A) polymerase [K14376; EC 2.7.7.19]
- PAPOLB (129069452): poly(A) polymerase [K14376; EC 2.7.7.19]
- PAPOLG (129072035): poly(A) polymerase [K14376; EC 2.7.7.19]
- 129074140: polyadenylate-binding protein 2 [K14396]
- PABPN1L (129083066): polyadenylate-binding protein 2 [K14396]
- NUDT21 (129068224): cleavage and polyadenylation specificity factor subunit 5 [K14397]
- 129074114: cleavage and polyadenylation specificity factor subunit 5 [K14397]
- CPSF7 (129062714): cleavage and polyadenylation specificity factor subunit 6/7 [K14398]
- CPSF6 (129075872): cleavage and polyadenylation specificity factor subunit 6/7 [K14398]
- CLP1 (129062741): polyribonucleotide 5'-hydroxyl-kinase [K14399; EC 2.7.1.78]
- 129062930: polyribonucleotide 5'-hydroxyl-kinase [K14399; EC 2.7.1.78]
- PCF11 (129072794): pre-mRNA cleavage complex 2 protein Pcf11 [K14400]
- CPSF1 (129084374): cleavage and polyadenylation specificity factor subunit 1 [K14401]
- CPSF2 (129065820): cleavage and polyadenylation specificity factor subunit 2 [K14402]
- CPSF3 (129067695): cleavage and polyadenylation specificity factor subunit 3 [K14403; EC 3.1.27.-]
- CPSF4L (129070180): cleavage and polyadenylation specificity factor subunit 4 [K14404]
- CPSF4 (129083848): cleavage and polyadenylation specificity factor subunit 4 [K14404]
- FIP1L1 (129077634): pre-mRNA 3'-end-processing factor FIP1 [K14405]
- CSTF1 (129070607): cleavage stimulation factor subunit 1 [K14406]
- CSTF2 (129069614): cleavage stimulation factor subunit 2 [K14407]
- CSTF2T (129069980): cleavage stimulation factor subunit 2 [K14407]
- CSTF3 (129080480): cleavage stimulation factor subunit 3 [K14408]
- SMG7 (129081984): protein SMG7 [K14409]
- MSI2 (129080171): RNA-binding protein Musashi [K14411]
- MSI1 (129087484): RNA-binding protein Musashi [K14411]
- HBS1L (129067793): HBS1-like protein isoform X1 [K14416]
- WDR82 (129088319): COMPASS component SWD2 [K14962]
- WDR33 (129071757): polyadenylation factor subunit 2 [K15542]
- DDX19B (129075203): ATP-dependent RNA helicase DDX19/DBP5 [K18655; EC 5.6.2.7]
- DDX19A (129075204): ATP-dependent RNA helicase DDX19/DBP5 [K18655; EC 5.6.2.7]
- GLE1 (129079230): nucleoporin GLE1 [K18723]
- TARDBP (129075660): TAR DNA-binding protein 43 [K23600]
